Pathway: Propanoate metabolism - Avibacterium volantium
KEGG pathway avt00640
Organism: Avibacterium volantium (Prokaryotes > Bacteria > other Gammaproteobacteria > Avibacterium)
The steps and any description are KEGG's general ones. This genome's genes are matched to them by orthology.
Class: Metabolism > Carbohydrate metabolism

Reactions:
- 3-Oxopropanoate => Acetyl-CoA. 3-Oxopropanoate + CoA + NAD+ <=> Acetyl-CoA + CO2 + NADH + H+ (R00705, EC 1.2.1.18, 1.2.1.27). Catalysed by malonate-semialdehyde dehydrogenase (acetylating) / methylmalonate-semialdehyde dehydrogenase: mmsA (NCTC3438_00034).
- 3-Oxopropanoate => Acetyl-CoA. 3-Oxopropanoate + CoA + NADP+ <=> Acetyl-CoA + CO2 + NADPH + H+ (R00706, EC 1.2.1.18). Catalysed by malonate-semialdehyde dehydrogenase (acetylating) / methylmalonate-semialdehyde dehydrogenase: mmsA.
- (Z)-But-2-ene-1,2,3-tricarboxylate <=> (2S,3R)-3-Hydroxybutane-1,2,3-tricarboxylate. (2S,3R)-3-Hydroxybutane-1,2,3-tricarboxylate <=> (Z)-But-2-ene-1,2,3-tricarboxylate + H2O (R04425, EC 4.2.1.99). Catalysed by aconitate hydratase 2 / 2-methylisocitrate dehydratase: acnB (NCTC3438_01656).
- Propanoyl phosphate <=> Propanoyl-CoA. Propanoyl-CoA + Orthophosphate <=> Propanoyl phosphate + CoA (R00921, EC 2.3.1.8). Catalysed by phosphate acetyltransferase: pta (NCTC3438_01496).
- 2-Oxobutanoate <=> Propanoyl-CoA. 2-Oxobutanoate + CoA <=> Propanoyl-CoA + Formate (R06987, EC 2.3.1.54). Catalysed by formate C-acetyltransferase: pflB (NCTC3438_00924).
- Enzyme N6-(dihydrolipoyl)lysine => Enzyme N6-(lipoyl)lysine. Enzyme N6-(dihydrolipoyl)lysine + NAD+ <=> Enzyme N6-(lipoyl)lysine + NADH + H+ (R07618, EC 1.8.1.4). Catalysed by dihydrolipoyl dehydrogenase: lpdA (NCTC3438_01508).
- Propanoate <=> Propanoyl phosphate. ATP + Propanoate <=> ADP + Propanoyl phosphate (R01353, EC 2.7.2.1). Catalysed by acetate kinase: ackA (NCTC3438_01495).
- Acetyl-CoA => Malonyl-CoA. ATP + Acetyl-CoA + HCO3- <=> ADP + Orthophosphate + Malonyl-CoA (R00742, EC 6.4.1.2). Catalysed by acetyl-CoA carboxylase, biotin carboxylase subunit: accC (NCTC3438_00050); acetyl-CoA carboxylase carboxyl transferase subunit alpha: accA (NCTC3438_01594); acetyl-CoA carboxylase carboxyl transferase subunit beta: accD (NCTC3438_01487); acetyl-CoA carboxylase biotin carboxyl carrier protein: accB (NCTC3438_00051).
- (S)-Methylmalonate semialdehyde => Propanoyl-CoA. (S)-Methylmalonate semialdehyde + CoA + NAD+ <=> Propanoyl-CoA + CO2 + NADH + H+ (R00935, EC 1.2.1.27). Catalysed by malonate-semialdehyde dehydrogenase (acetylating) / methylmalonate-semialdehyde dehydrogenase: mmsA.
- Succinate <=> Succinyl-CoA. ATP + Succinate + CoA <=> ADP + Orthophosphate + Succinyl-CoA (R00405, EC 6.2.1.5). Catalysed by succinyl-CoA synthetase alpha subunit: sucD (NCTC3438_01606); succinyl-CoA synthetase beta subunit: sucC (NCTC3438_01607).
- 2-Hydroxybutanoic acid <=> 2-Oxobutanoate. 2-Hydroxybutanoic acid + NAD+ <=> 2-Oxobutanoate + NADH + H+ (R01000, EC 1.1.1.27). Catalysed by L-lactate dehydrogenase: ldh (NCTC3438_01307).
- Glycerone phosphate => Methylglyoxal. Glycerone phosphate <=> Methylglyoxal + Orthophosphate (R01016, EC 4.2.3.3). Catalysed by methylglyoxal synthase: mgsA (NCTC3438_01481).
